Glycogen metabolism in Burhinus bistriatus

Class: Glycan biosynthesis. Proteins placed by automatic annotation (unreviewed entries).

Other members. Genes: Phka1 (BURBIS_R06679, A0A7K4TFN3), Phkb (BURBIS_R08051, A0A7K4TFZ8), Phka2 (BURBIS_R02178, A0A7K4TH75)
